MapMan bin: Chromatin organisation > post-translational histone modification > histone acetylation > NuA4 histone acetyltransferase complex > TINTIN module > methylation reader component MRG
Species: Oryza sativa Kitaake
Database: MapMan bin assignment (PLAZA 5.0)
Identifier: 12.3.1.1.3.2
Parent bin: Chromatin organisation > post-translational histone modification > histone acetylation > NuA4 histone acetyltransferase complex > TINTIN module

Genes assigned to this bin (2):
- OsKitaake04g000200
- OsKitaake11g159400
